Organism: Rattus norvegicus (translated from human by orthology)
Modification: phosphorylation
Evidence: text mining, prediction, high-throughput screens or automatic expansion of pathway diagrams; not curated as such by hand; the effect may be indirect

Proteins and sites reported downstream:
- Hspb1: Ser15 [REACH; PMID 28460458]; Ser86 [REACH; PMID 28460458]
- Mapk1: Thr183 [PhosphoNetworks]; Tyr185 [PhosphoNetworks]; Tyr203 [PhosphoNetworks]
- Mapk12: Tyr27 [PhosphoNetworks]

Upstream protein: Map2k3